Organism: Labilithrix luteola. Proteins placed by automatic annotation (unreviewed entries).

Sub-pathway: FMN from riboflavin (ATP route)
Step 1 of 1: riboflavin kinase (EC 2.7.1.26); FAD synthase (EC 2.7.7.2). Genes: AKJ09_04749 (A0A0K1PX28)
  riboflavin + ATP = FMN + ADP + H(+) [RHEA:14357]
  FMN + ATP + H(+) = FAD + diphosphate [RHEA:17237]

Pathway: FMN biosynthesis (cofactor biosynthesis) in Labilithrix luteola.
